One subsystem of EMBL GEMs Actinobacillus suis ATCC 33415, a genome-scale metabolic model of Actinobacillus suis ATCC 33415: 30 reactions and 30 genes.
The model file names no subsystems; reactions are grouped by the subsystem or pathway that their identifiers have in BiGG, VMH, KEGG or MetaCyc, so a group may be only a fragment of its pathway.

- 2 H+ [cytosol] + 0.5 O2 [cytosol] + Ubiquinol-8 [cytosol] → H2O [cytosol] + Ubiquinone-8 [cytosol] + 2 H+ [extracellular space]. Cytochrome oxidase bd (ubiquinol-8: 2 protons), encoded by ASU1_RS05675 [WP_014991831_1] and cydB [WP_039195216_1].
- 2 H+ [cytosol] + 0.5 O2 [cytosol] + Ubiquinol-8 [cytosol] → H2O [cytosol] + Ubiquinone-8 [cytosol] + 2 H+ [periplasm]. Cytochrome oxidase bd (ubiquinol-8: 2 protons) (periplasm), encoded by ASU1_RS05675 [WP_014991831_1] and cydB [WP_039195216_1].
- Formate [cytosol] + 3 H+ [cytosol] + Ubiquinone-8 [cytosol] → CO2 [cytosol] + Ubiquinol-8 [cytosol] + 2 H+ [extracellular space]. Formate dehydrogenase (quinone-8: 2 protons) (EC 1.2.2.1), encoded by WP_014991778.1 and fdxH [WP_014991779_1] and ASU1_RS05400 [WP_014991780_1].
- 2 H+ [cytosol] + Ubiquinone-8 [cytosol] + Formate [periplasm] → Ubiquinol-8 [cytosol] + CO2 [periplasm] + H+ [periplasm]. Formate dehydrogenase (quinone-8) (periplasm), encoded by (WP_014991778.1 and ASU1_RS05400 [WP_014991780_1]) or (WP_014991777.1 and fdxH [WP_014991779_1] and ASU1_RS05400 [WP_014991780_1]) or (WP_014991778.1 and fdxH [WP_014991779_1] and ASU1_RS05400 [WP_014991780_1]).
- 2 H+ [cytosol] + Ubiquinone-8 [cytosol] + Formate [periplasm] → CO2 [cytosol] + Ubiquinol-8 [cytosol] + H+ [periplasm]. Formate dehydrogenase (quinone-8) (periplasm) (EC 1.2.2.1), encoded by WP_014991778.1 and fdxH [WP_014991779_1] and ASU1_RS05400 [WP_014991780_1].
- Fumarate + Ubiquinol-8 → Ubiquinone-8 + Succinate in the cytosol. Fumarate reductase, encoded by frdA [WP_015674338_1] and ASU1_RS10550 [WP_015674339_1] and frdC [WP_015674340_1] and frdD [WP_015674341_1].
- Glycerol 3-phosphate + Ubiquinone-8 → Dihydroxyacetone phosphate + Ubiquinol-8 in the cytosol. Glycerol-3-phosphate dehydrogenase (ubiquinone-8), encoded by (glpC [WP_014991743_1] and glpB [WP_014991744_1]) or (glpC [WP_014991743_1] and glpB [WP_014991744_1] and glpA [WP_014991745_1]).
- D-Lactate + Ubiquinone-8 → Pyruvate + Ubiquinol-8 in the cytosol. D-lactate dehydrogenase, encoded by dld [WP_014991502_1].
- L-Lactate + Ubiquinone-8 → Pyruvate + Ubiquinol-8 in the cytosol. L-Lactate dehydrogenase (ubiquinone) (EC 1.1.2.3), encoded by lldD [WP_015674093_1] or (ASU1_RS04850 [WP_014991677_1] and ASU1_RS04855 [WP_014991678_1] and ASU1_RS04860 [WP_014991679_1]).
- H+ + NADH + Ubiquinone-8 → NAD+ + Ubiquinol-8 in the cytosol. NADH dehydrogenase (ubiquinone-8 ), encoded by WP_081541497.1.
- H+ + NADPH + Ubiquinone-8 → NADP+ + Ubiquinol-8 in the cytosol. NADPH Quinone Reductase (Ubiquinone-8), encoded by ASU1_RS04360 [WP_014991644_1] or ASU1_RS07955 [WP_014992240_1] or ASU1_RS10565 [WP_015674342_1].
- NAD+ + NADPH → NADH + NADP+ in the cytosol. NAD transhydrogenase (EC 1.6.1.3), encoded by pntB [WP_014991699_1] and pntA [WP_014991700_1].
- NADH [cytosol] + NADP+ [cytosol] + 2 H+ [extracellular space] → 2 H+ [cytosol] + NAD+ [cytosol] + NADPH [cytosol]. NAD(P) transhydrogenase (EC 1.6.1.1), encoded by pntB [WP_014991699_1] and pntA [WP_014991700_1].
- NADH [cytosol] + NADP+ [cytosol] + 2 H+ [periplasm] → 2 H+ [cytosol] + NAD+ [cytosol] + NADPH [cytosol]. NAD(P) transhydrogenase (periplasm) (EC 1.6.1.1), encoded by pntB [WP_014991699_1] and pntA [WP_014991700_1].
- H+ + NADPH + Oxidized thioredoxin → NADP+ + Reduced thioredoxin in the cytosol. Thioredoxin reductase (NADPH) (EC 1.8.1.9), encoded by trxB [WP_014992055_1] or ASU1_RS06915 [WP_014992059_1] or (trxA [WP_005597935_1] and trxB [WP_014992055_1]) or (trxB [WP_014992055_1] and ASU1_RS06915 [WP_014992059_1]).
- 2 H+ [cytosol] + Menaquinol 8 [cytosol] + 0.5 O2 [cytosol] → H2O [cytosol] + Menaquinone 8 [cytosol] + 2 H+ [periplasm]. Cytochrome oxidase bd (menaquinol-8: 2 protons) (periplasm), encoded by ASU1_RS05675 [WP_014991831_1] and cydB [WP_039195216_1].
- Formate [cytosol] + 3 H+ [cytosol] + Menaquinone 8 [cytosol] → CO2 [cytosol] + Menaquinol 8 [cytosol] + 2 H+ [extracellular space]. Formate Dehydrogenase (menaquinone-8: 2 protons) (EC 1.2.2.1), encoded by WP_014991778.1 and fdxH [WP_014991779_1] and ASU1_RS05400 [WP_014991780_1].
- Menaquinol 8 [cytosol] + Dimethyl sulfoxide [extracellular space] → Menaquinone 8 [cytosol] + Dimethyl sulfide [extracellular space] + H2O [extracellular space]. Dimethyl sulfoxide reductase (Menaquinol 8), encoded by ASU1_RS03410 [WP_014991461_1] and torA [WP_039195008_1].
- 2 H+ [cytosol] + Menaquinone 8 [cytosol] + Formate [periplasm] → Menaquinol 8 [cytosol] + CO2 [periplasm] + H+ [periplasm]. Formate Dehydrogenase (menaquinone-8) (periplasm), encoded by (WP_014991777.1 and fdxH [WP_014991779_1] and ASU1_RS05400 [WP_014991780_1]) or (WP_014991778.1 and fdxH [WP_014991779_1] and ASU1_RS05400 [WP_014991780_1]).
- Menaquinol 8 [cytosol] + H+ [extracellular space] + Trimethylamine N-oxide [extracellular space] → Menaquinone 8 [cytosol] + H2O [extracellular space] + Trimethylamine [extracellular space]. Trimethylamine N-oxide reductase (menaquinol 8), encoded by (ASU1_RS03410 [WP_014991461_1] and torA [WP_039195008_1]) or (ASU1_RS08595 [WP_014992347_1] and torA [WP_014992348_1]).
- 2 H+ [cytosol] + Menaquinone 8 [cytosol] + Formate [periplasm] → CO2 [cytosol] + Menaquinol 8 [cytosol] + H+ [periplasm]. Formate Dehydrogenase (menaquinone-8) (periplasm) (EC 1.2.2.1), encoded by WP_014991778.1 and fdxH [WP_014991779_1] and ASU1_RS05400 [WP_014991780_1].
- Glycerol 3-phosphate + Menaquinone 8 → Dihydroxyacetone phosphate + Menaquinol 8 in the cytosol. Glycerol-3-phosphate dehydrogenase (menaquinone-8), encoded by (glpC [WP_014991743_1] and glpB [WP_014991744_1]) or (glpC [WP_014991743_1] and glpB [WP_014991744_1] and glpA [WP_014991745_1]).
- L-Lactate + Menaquinone 8 → Menaquinol 8 + Pyruvate in the cytosol. L-Lactate dehydrogenase (menaquinone) (EC 1.1.2.3), encoded by lldD [WP_015674093_1] or (ASU1_RS04850 [WP_014991677_1] and ASU1_RS04855 [WP_014991678_1] and ASU1_RS04860 [WP_014991679_1]).
- H+ + Menaquinone 8 + NADH → Menaquinol 8 + NAD+ in the cytosol. NADH dehydrogenase (menaquinone-8 & 0 protons), encoded by WP_081541497.1.
- H+ + Menaquinone 8 + NADPH → Menaquinol 8 + NADP+ in the cytosol. NADPH Quinone Reductase (Menaquinone-8), encoded by ASU1_RS07955 [WP_014992240_1] or ASU1_RS10565 [WP_015674342_1].
- 2-Demethylmenaquinol 8 [cytosol] + Dimethyl sulfoxide [extracellular space] → 2-Demethylmenaquinone 8 [cytosol] + Dimethyl sulfide [extracellular space] + H2O [extracellular space]. Dimethyl sulfoxide reductase (Demethylmenaquinol 8), encoded by ASU1_RS03410 [WP_014991461_1] and torA [WP_039195008_1].
- 2-Demethylmenaquinone 8 + Glycerol 3-phosphate → 2-Demethylmenaquinol 8 + Dihydroxyacetone phosphate in the cytosol. Glycerol-3-phosphate dehydrogenase (demethylmenaquinone-8) (EC 1.1.99.5), encoded by (glpC [WP_014991743_1] and glpB [WP_014991744_1]) or (glpC [WP_014991743_1] and glpB [WP_014991744_1] and glpA [WP_014991745_1]).
- 2-Demethylmenaquinol 8 [cytosol] + H+ [extracellular space] + Trimethylamine N-oxide [extracellular space] → 2-Demethylmenaquinone 8 [cytosol] + H2O [extracellular space] + Trimethylamine [extracellular space]. Trimethylamine N-oxide reductase (demethylmenaquinol 8), encoded by (ASU1_RS03410 [WP_014991461_1] and torA [WP_039195008_1]) or (ASU1_RS08595 [WP_014992347_1] and torA [WP_014992348_1]).
- 2-Demethylmenaquinone 8 + H+ + NADH → 2-Demethylmenaquinol 8 + NAD+ in the cytosol. NADH dehydrogenase (demethylmenaquinone-8 & 0 protons), encoded by WP_081541497.1.
- 2-Demethylmenaquinone 8 + H+ + NADPH → 2-Demethylmenaquinol 8 + NADP+ in the cytosol. NADPH Quinone Reductase (2-Demethylmenaquinone-8), encoded by ASU1_RS07955 [WP_014992240_1] or ASU1_RS10565 [WP_015674342_1].

Subsystem: Oxidative Phosphorylation